Phenylalanine metabolism in unclassified Blautia (metagenomic species pangenome msp_0489)
Subsystem of Gut microbiome atlas model msp_0489, a genome-scale metabolic model of unclassified Blautia (metagenomic species pangenome msp_0489). It holds 8 reactions.
The model file names no subsystems; reactions are grouped by the subsystem or pathway that their identifiers have in BiGG, VMH, KEGG or MetaCyc, so a group may be only a fragment of its pathway.

- NAD + CoA + Acetaldehyde => NADH + Acetyl-CoA + H+ in the cytosol. acetaldehyde:NAD+ oxidoreductase (CoA-acetylating) (EC 1.2.1.10), no gene assigned.
- 2-Oxoglutarate + L-Phenylalanine <=> L-Glutamate + Phenylpyruvate in the cytosol. L-Phenylalanine:2-oxoglutarate aminotransferase (EC 2.6.1.1, 2.6.1.1, 2.6.1.9, 2.6.1.5, 2.6.1.57, 2.6.1.58, 2.6.1.9), no gene assigned.
- H2O + Hippurate <=> Glycine + Benzoate in the cytosol. N-Benzoylglycine amidohydrolase (EC 3.5.1.32), no gene assigned.
- S-Adenosyl-L-methionine + Caffeoyl-CoA => S-Adenosyl-homocysteine + H+ + Feruloyl-CoA in the cytosol. S-Adenosyl-L-methionine:caffeoyl-CoA 3-O-methyltransferase (EC 2.1.1.104), no gene assigned.
- NADH + H+ + (E)-Cinnamate => NAD + Phenylpropanoate in the cytosol. Phenylpropanoate:NAD+ delta2-oxidoreductase (EC 1.3.1.31), no gene assigned.
- ATP + CoA + PACT => PPi + AMP + Phenylacetyl-CoA in the cytosol. Phenylacetate:CoA ligase (EC 6.2.1.30), no gene assigned.
- H2O + 2-Hydroxy-6-oxonona-2,4-diene-1,9-dioate => Succinate + H+ + Oxopent-4-enoate in the cytosol. 2-hydroxy-6-ketonona-2,4-dienedioic acid hydrolase (EC 3.7.1.-), no gene assigned.
- H2O + 2-Hydroxy-6-ketononatrienedioate => H+ + Fumarate + Oxopent-4-enoate in the cytosol. 2-hydroxy-6-ketononotrienedioate hydrolase (EC 3.7.1.-), no gene assigned.